Isopentenyl diphosphate biosynthesis via DXP pathway in Streptomyces hainanensis

Class: Isoprenoid biosynthesis. Proteins placed by automatic annotation (unreviewed entries).

Sub-pathway: isopentenyl diphosphate from 1-deoxy-D-xylulose 5-phosphate
Step 1 of 6: 1-deoxy-D-xylulose-5-phosphate reductoisomerase (EC 1.1.1.267). Genes: dxr (E1283_24120, A0A4R4T2B1)
  2-C-methyl-D-erythritol 4-phosphate + NADP(+) = 1-deoxy-D-xylulose 5-phosphate + NADPH + H(+) [RHEA:13717]
Step 2 of 6: 2-C-methyl-D-erythritol 4-phosphate cytidylyltransferase (EC 2.7.7.60). Genes: ispD (E1283_29470, A0A4R4SS63), ispD (E1283_00570, A0A4R4TPZ9)
  2-C-methyl-D-erythritol 4-phosphate + CTP + H(+) = 4-CDP-2-C-methyl-D-erythritol + diphosphate [RHEA:13429]
Step 3 of 6: 4-(cytidine 5'-diphospho)-2-C-methyl-D-erythritol kinase (EC 2.7.1.148). Genes: ispE (E1283_33950, A0A4R4SGI2)
  4-CDP-2-C-methyl-D-erythritol + ATP = 4-CDP-2-C-methyl-D-erythritol 2-phosphate + ADP + H(+) [RHEA:18437]
Step 4 of 6: 2-C-methyl-D-erythritol 2,4-cyclodiphosphate synthase (EC 4.6.1.12). Genes: ispF (E1283_29475, A0A4R4SWK7)
  4-CDP-2-C-methyl-D-erythritol 2-phosphate = 2-C-methyl-D-erythritol 2,4-cyclic diphosphate + CMP [RHEA:23864]
Step 5 of 6: (E)-4-hydroxy-3-methylbut-2-enyl-diphosphate synthase (flavodoxin) (EC 1.17.7.3). Genes: ispG (E1283_24130, A0A4R4T7D4)
  (2E)-4-hydroxy-3-methylbut-2-enyl diphosphate + oxidized [flavodoxin] + H2O + 2 H(+) = 2-C-methyl-D-erythritol 2,4-cyclic diphosphate + reduced [flavodoxin] [RHEA:43604]
Step 6 of 6: 4-hydroxy-3-methylbut-2-enyl diphosphate reductase (EC 1.17.7.4). Genes: ispH (E1283_10890, A0A4R4TL16)
  isopentenyl diphosphate + 2 oxidized [2Fe-2S]-[ferredoxin] + H2O = (2E)-4-hydroxy-3-methylbut-2-enyl diphosphate + 2 reduced [2Fe-2S]-[ferredoxin] + 2 H(+) [RHEA:24488]
  dimethylallyl diphosphate + 2 oxidized [2Fe-2S]-[ferredoxin] + H2O = (2E)-4-hydroxy-3-methylbut-2-enyl diphosphate + 2 reduced [2Fe-2S]-[ferredoxin] + 2 H(+) [RHEA:24825]
Step 6 of 6: 4-hydroxy-3-methylbut-2-enyl diphosphate reductase (EC 1.17.7.4). Genes: ispH (E1283_10575, A0A4R4TFC3)
  dimethylallyl diphosphate + 2 oxidized [2Fe-2S]-[ferredoxin] + H2O = (2E)-4-hydroxy-3-methylbut-2-enyl diphosphate + 2 reduced [2Fe-2S]-[ferredoxin] + 2 H(+) [RHEA:24825]
  isopentenyl diphosphate + 2 oxidized [2Fe-2S]-[ferredoxin] + H2O = (2E)-4-hydroxy-3-methylbut-2-enyl diphosphate + 2 reduced [2Fe-2S]-[ferredoxin] + 2 H(+) [RHEA:24488]
